# Serpina11
Organism: Rattus norvegicus (translated from human by orthology)
Evidence: text mining, prediction, high-throughput screens or automatic expansion of pathway diagrams; not curated as such by hand
Identifier: Q7TPA5
Protein name: Serpin A11

Text-mined or predicted regulation:
Transcription factors without a cited paper, each regulates transcription of Serpina11: A0A8I5ZMQ8 [ENCODE-distal, PAZAR, DoRothEA confidence D]; A6IXY6, A6K7B1 [ENCODE-proximal]; A6KID6, Gata2, Tal1 [ENCODE-distal]; Egr1, Gata3, Hnf4a, Tfap2c [PAZAR, DoRothEA confidence D]; Ep300 [ENCODE-distal, ENCODE-proximal]; Foxa1 [ENCODE-proximal, PAZAR, DoRothEA confidence D]; Hhex [ReMap, DoRothEA confidence D]